GMP biosynthesis in Nibribacter ruber

Class: Purine metabolism. Proteins placed by automatic annotation (unreviewed entries).

Sub-pathway: GMP from XMP (L-Gln route)
Step 1 of 1: GMP synthase (glutamine-hydrolyzing) (EC 6.3.5.2). Genes: guaA (GU926_01075, A0A6P1NYZ0)
  XMP + L-glutamine + ATP + H2O = GMP + L-glutamate + AMP + diphosphate + 2 H(+) [RHEA:11680]
